NAD Metabolism in Paracoccus versutus DSM 582
Subsystem of EMBL GEMs Paracoccus versutus DSM 582, a genome-scale metabolic model of Paracoccus versutus DSM 582. It holds 5 reactions and 3 genes.
The model file names no subsystems; reactions are grouped by the subsystem or pathway that their identifiers have in BiGG, VMH, KEGG or MetaCyc, so a group may be only a fragment of its pathway.

- ATP + Deamino-NAD+ + L-Glutamine + H2O -> AMP + L-Glutamate + H+ + NAD+ + Diphosphate in the cytosol. Nicotinate-mononucleotide adenylyltransferase (EC 6.3.5.1), encoded by WP_036760127.1.
- H2O + NMN -> Phosphate + N Ribosylnicotinamide C11H15N2O5 in the cytosol. Nicotinamide ribonucleotide phosphohydrolase (EC 3.1.3.5), encoded by WP_036757779.1.
- Phosphate + N Ribosylnicotinamide C11H15N2O5 <-> H+ + Nicotinamide + Alpha-D-Ribose 1-phosphate in the cytosol. Purine nucleoside phosphorylase (EC 2.4.2.1), encoded by WP_036750335.1.
- H+ + Nicotinate + Alpha-D-Ribose 1-phosphate -> Phosphate + Nicotinate D-ribonucleoside in the cytosol. Nucleotide phosphatase (EC 2.4.2.1), no gene assigned.
- ATP + Nicotinate D-ribonucleoside -> ADP + H+ + Nicotinate D-ribonucleotide in the cytosol. Nicotinate D-ribonucleotide synthase (ATP) (EC 2.7.1.173), encoded by WP_036757779.1.

Genes: WP_036760127.1, WP_036757779.1, WP_036750335.1